A KEGG organism pathway
Organism: Erythrobacter neustonensis (Prokaryotes > Bacteria > Alphaproteobacteria > Erythrobacter)
Projected from a reference pathway through KEGG orthologs, so not all of it need apply to this organism.

Reaction sequence 1
(1) Sulfate <=> Adenylyl sulfate. ATP + Sulfate <=> Diphosphate + Adenylyl sulfate (R00529, EC 2.7.7.4). Catalysed by bifunctional enzyme CysN/CysC: A9D12_02760; sulfate adenylyltransferase subunit 2: A9D12_02755.
(2) Adenylyl sulfate => 3'-Phosphoadenylyl sulfate. ATP + Adenylyl sulfate <=> ADP + 3'-Phosphoadenylyl sulfate (R00509, EC 2.7.1.25). Catalysed by bifunctional enzyme CysN/CysC: A9D12_02760.
(3) 3'-Phosphoadenylyl sulfate => Sulfite. Thioredoxin + 3'-Phosphoadenylyl sulfate <=> Thioredoxin disulfide + Sulfite + Adenosine 3',5'-bisphosphate (R02021, EC 1.8.4.8). Catalysed by phosphoadenosine phosphosulfate reductase: A9D12_08995.
(4) Sulfite <=> Hydrogen sulfide. Hydrogen sulfide + 3 NADP+ + 3 H2O <=> Sulfite + 3 NADPH + 3 H+ (R00858, EC 1.8.1.2). Catalysed by sulfite reductase (NADPH) hemoprotein beta-component: A9D12_09005.

Further reactions
* 3-(Methylthio)propanoyl-CoA => 3-(Methylthio)acryloyl-CoA. 3-(Methylthio)propanoyl-CoA + Acceptor <=> 3-(Methylthio)acryloyl-CoA + Reduced acceptor (R11130, EC 1.3.99.41). Catalysed by 3-(methylsulfanyl)propanoyl-CoA dehydrogenase: A9D12_04440, A9D12_12015.
* L-Serine => O-Acetyl-L-serine. L-Serine + Acetyl-CoA <=> O-Acetyl-L-serine + CoA (R00586, EC 2.3.1.30). Catalysed by serine O-acetyltransferase: A9D12_00550.
* Thiosulfate => Sulfate. Thiosulfate + 5 H2O + 8 Ferricytochrome c <=> 2 Sulfate + 8 Ferrocytochrome c + 10 H+ (R10151). Catalysed by sulfur-oxidizing protein SoxY: A9D12_06365.
* 3'-Phosphoadenylyl sulfate => Adenylyl sulfate. 3'-Phosphoadenylyl sulfate + H2O <=> Adenylyl sulfate + Orthophosphate (R00508, EC 3.1.3.7). Catalysed by 3'(2'), 5'-bisphosphate nucleotidase: A9D12_02765.
* O-Succinyl-L-homoserine + Hydrogen sulfide => Succinate + L-Homocysteine. O-Succinyl-L-homoserine + Hydrogen sulfide <=> L-Homocysteine + Succinate (R01288, EC 2.5.1.-). Catalysed by O-succinylhomoserine sulfhydrylase: A9D12_13945.
* Hydrogen sulfide => Polysulfide. n Hydrogen sulfide + n Quinone <=> Polysulfide + n Hydroquinone (R10152, EC 1.8.5.4). Catalysed by sulfide:quinone oxidoreductase: A9D12_14280.
* Thiosulfate => Sulfite. Thiosulfate + Cyanide ion <=> Sulfite + Thiocyanate (R01931, EC 2.8.1.1). Catalysed by thiosulfate/3-mercaptopyruvate sulfurtransferase: sseA (A9D12_09030).
* L-Homoserine => O-Succinyl-L-homoserine. Succinyl-CoA + L-Homoserine <=> CoA + O-Succinyl-L-homoserine (R01777, EC 2.3.1.46). Catalysed by homoserine O-acetyltransferase/O-succinyltransferase: A9D12_06265.
* Alkanesulfonate => Sulfite. Alkanesulfonate + Reduced FMN + Oxygen <=> Aldehyde + FMN + Sulfite + H2O (R07210, EC 1.14.14.5). Catalysed by FMN reductase: A9D12_08300.
* Methanesulfonic acid => Sulfite. Methanesulfonic acid + Reduced FMN + Oxygen <=> FMN + Sulfite + H2O + Formaldehyde (R10206, EC 1.14.14.34, 1.14.14.5). Catalysed by FMN reductase: A9D12_08300.

Other genes on the map
* A9D12_08845: cysteine synthase
* A9D12_12035: cysteine synthase

Name of this pathway: Sulfur metabolism - Erythrobacter neustonensis
KEGG pathway pns00920
Class: Metabolism > Energy metabolism

Sulfur is an essential element for life and the metabolism of organic sulfur compounds plays an important role in the global sulfur cycle. Sulfur occurs in various oxidation states ranging from +6 in sulfate to -2 in sulfide (H2S). Sulfate reduction can occur in both an energy consuming assimilatory pathway and an energy producing dissimilatory pathway. The assimilatory pathway, which is found in a wide range of organisms, produces reduced sulfur compounds for the biosynthesis of S-containing amino acids and does not lead to direct excretion of sulfide. In the dissimilatory pathway, which is restricted to obligatory anaerobic bacterial and archaeal lineages, sulfate (or sulfur) is the terminal electron acceptor of the respiratory chain producing large quantities of inorganic sulfide. Both pathways start from the activation of sulfate by reaction with ATP to form adenylyl sulfate (APS). In the assimilatory pathway APS is converted to 3'-phosphoadenylyl sulfate (PAPS) and then reduced to sulfite, and sulfite is further reduced to sulfide by the assimilatory sulfite reductase. In the dissimilatory pathway APS is directly reduced to sulfite, and sulfite is further reduced to sulfide by the dissimilatory sulfite reductase. The capacity for oxidation of sulfur is quite widespread among bacteria and archaea, comprising phototrophs and chemolithoautotrophs. The SOX (sulfur-oxidation) system is a well-known sulfur oxidation pathway and is found in both photosynthetic and non-photosynthetic sulfur-oxidizing bacteria. Green sulfur bacteria and purple sulfur bacteria carry out anoxygenic photosynthesis with reduced sulfur compounds such as sulfide and elemental sulfur, as well as thiosulfate (in some species with the SOX system), as the electron donor for photoautotrophic growth. In some chemolithoautotrophic sulfur oxidizers (such as Thiobacillus denitrificans), it has been suggested that dissimilatory sulfur reduction enzymes operate in the reverse direction, forming a sulfur oxidation pathway from sulfite to APS and then to sulfate.

Modules complete in this genome
* Cysteine biosynthesis, serine => cysteine (M00021)
